Cationic antimicrobial peptide (CAMP) resistance - Niabella yanshanensis
KEGG pathway nyn01503
Organism: Niabella yanshanensis (Prokaryotes > Bacteria > Bacteroidota > Niabella)
Genes are placed on KEGG's reference pathway by orthology. The organism may not use every step.
Class: Human Diseases > Drug resistance: antimicrobial

## Interactions and regulation (reference wiring, genes placed by orthology)
Key: -> activation, -| inhibition, => induced expression, =| repressed expression, --- binding, -+- dissociation, ..> indirect effect, -/- lost interaction, ... state change.
U0035_08635 [acrA] group (U0035_08635 [acrA], U0035_12090 [acrA], U0035_18275 [acrA], U0035_18995 [acrA], U0035_21640 [acrA]) --- U0035_21645 [acrB]
the complex of U0035_08635 [acrA] group + U0035_21645 [acrB] --- U0035_05300 [tolC] group (U0035_05300 [tolC], U0035_17555 [tolC], U0035_21650 [tolC], U0035_21660 [tolC])
lpxA -> KDO2-lipid A

## Genes
U0035_21990: N-acetylmuramoyl-L-alanine amidase [K01448; EC 3.5.1.28]
U0035_13115: trypsin-like peptidase domain-containing protein [K04771; EC 3.4.21.107]
U0035_08635: efflux RND transporter periplasmic adaptor subunit [K03585]
U0035_12090: efflux RND transporter periplasmic adaptor subunit [K03585]
U0035_18275: efflux RND transporter periplasmic adaptor subunit [K03585]
U0035_18995: efflux RND transporter periplasmic adaptor subunit [K03585]
U0035_21640: efflux RND transporter periplasmic adaptor subunit [K03585]
U0035_21645: efflux RND transporter permease subunit [K18138]
U0035_05300: TolC family protein [K12340]
U0035_17555: TolC family protein [K12340]
U0035_21650: TolC family protein [K12340]
U0035_21660: TolC family protein [K12340]
lpxA (U0035_11350): acyl-ACP--UDP-N-acetylglucosamine O-acyltransferase [K00677; EC 2.3.1.129]
